Glycogen biosynthesis in Achromobacter kerstersii

Class: Glycan biosynthesis. Proteins placed by automatic annotation (unreviewed entries).

Member: starch synthase (EC 2.4.1.21). Genes: glgA (LMG3441_00600, A0A6S6Z957)
  [(1->4)-alpha-D-glucosyl](n) + ADP-alpha-D-glucose = [(1->4)-alpha-D-glucosyl](n+1) + ADP + H(+) [RHEA:18189]
Other members. Genes: glgB_2 (LMG3441_00597, A0A6S6ZD13)
